Glycerol degradation via glycerol kinase pathway in Microbotryum lychnidis-dioicae p1A1 Lamole

Class: Polyol metabolism. Proteins placed by automatic annotation (unreviewed entries).

Other members. Genes: MVLG_03392 (U5H825)
